KRT15: predicted functional interactions
Reactome functional interaction network. Organism: Homo sapiens.

KRT15 has a predicted functional interaction (classifier score) with KRT19 (0.90), KRT20 (0.92).